A KEGG organism pathway
Organism: Dyadobacter fermentans (Prokaryotes > Bacteria > Bacteroidota > Dyadobacter)
Derived from the reference map by orthology, which does not show that the pathway is active here.

Reactions
  Phenylacetic acid => Phenylacetyl-CoA. ATP + Phenylacetic acid + CoA <=> AMP + Diphosphate + Phenylacetyl-CoA (R02539, EC 6.2.1.30). Catalysed by phenylacetate-CoA ligase: Dfer_5790.
  Phenylacetyl-CoA => 2-(1,2-Epoxy-1,2-dihydrophenyl)acetyl-CoA. Phenylacetyl-CoA + Oxygen + NADPH + H+ <=> 2-(1,2-Epoxy-1,2-dihydrophenyl)acetyl-CoA + H2O + NADP+ (R09838, EC 1.14.13.149). Catalysed by ring-1,2-phenylacetyl-CoA epoxidase subunit PaaE: Dfer_3723.
  2-(1,2-Epoxy-1,2-dihydrophenyl)acetyl-CoA <=> 2-Oxepin-2(3H)-ylideneacetyl-CoA (R09837, EC 5.3.3.18). Catalysed by 2-(1,2-epoxy-1,2-dihydrophenyl)acetyl-CoA isomerase: Dfer_4217.
  3-Oxo-5,6-dehydrosuberyl-CoA => 5-Carboxy-2-pentenoyl-CoA. 3-Oxo-5,6-dehydrosuberyl-CoA + CoA <=> 5-Carboxy-2-pentenoyl-CoA + Acetyl-CoA (R09839, EC 2.3.1.223). Catalysed by 2-(1,2-epoxy-1,2-dihydrophenyl)acetyl-CoA isomerase: Dfer_4217.
  (3S)-3-Hydroxyadipyl-CoA => 3-Oxoadipyl-CoA. (3S)-3-Hydroxyadipyl-CoA + NAD+ <=> 3-Oxoadipyl-CoA + NADH + H+ (R06941, EC 1.1.1.157). Catalysed by 3-hydroxybutyryl-CoA dehydrogenase: Dfer_1891, Dfer_5650.
  Phenylpyruvate <=> L-Phenylalanine. L-Phenylalanine + 2-Oxoglutarate <=> Phenylpyruvate + L-Glutamate (R00694, EC 2.6.1.1, 2.6.1.9). Catalysed by aspartate aminotransferase: Dfer_3724; histidinol-phosphate aminotransferase: Dfer_1138, Dfer_2627.
  D-Phenylalanine => Phenylpyruvate. D-Phenylalanine + H2O + Quinone <=> Phenylpyruvate + Ammonia + Hydroquinone (R01374, EC 1.4.5.1). Catalysed by D-amino-acid dehydrogenase: Dfer_4274.
  Phenylpyruvate => 2-Hydroxyphenylacetate. Phenylpyruvate + Oxygen <=> 2-Hydroxyphenylacetate + CO2 (R01372, EC 1.13.11.27). Catalysed by 4-hydroxyphenylpyruvate dioxygenase: Dfer_2107.
  L-Phenylalanine => 2-Phenylacetamide. L-Phenylalanine + Oxygen <=> 2-Phenylacetamide + CO2 (R00698, EC 1.11.1.21). Catalysed by catalase-peroxidase: Dfer_0619.
  Phenethylamine <=> Phenylacetaldehyde. Phenethylamine + Oxygen + H2O <=> Phenylacetaldehyde + Ammonia + Hydrogen peroxide (R02613, EC 1.4.3.4). Catalysed by monoamine oxidase: Dfer_2278, Dfer_5079.
  L-Phenylalanine => L-Tyrosine. Tetrahydrobiopterin + L-Phenylalanine + Oxygen <=> Dihydrobiopterin + L-Tyrosine + H2O (R01795, EC 1.14.16.1). Catalysed by phenylalanine-4-hydroxylase: Dfer_2108.

The pathway described above: Phenylalanine metabolism - Dyadobacter fermentans
KEGG pathway dfe00360
Class: Metabolism > Amino acid metabolism
